Isoleucine, leucine, valine biosynthesis in Puniceicoccus CR14

Genome GCF_033100135.1 (Verrucomicrobiota); 10 of 11 orthologous groups present.

- IlvA, Threonine deaminase (COG1171; EC 4.3.1.19): RZN69_RS05850 (WP_317835131.1, 513 aa)
- IlvB, Acetolactate synthase large subunit (COG0028; EC 2.2.1.6): RZN69_RS11730 (WP_317831120.1, 592 aa)
- IlvH, Acetolactate synthase small subunit (COG0440; EC 2.2.1.6): RZN69_RS09450 (WP_317835862.1, 164 aa)
- IlvC, Ketol-acid reductoisomerase (COG0059; EC 1.1.1.86): RZN69_RS09455 (WP_317835863.1, 344 aa)
- IlvD, Dihydroxyacid dehydratase (COG0129; EC 4.2.1.9): RZN69_RS00700 (WP_317834071.1, 569 aa)
- LeuA, Isopropylmalate synthase (COG0119; EC 2.3.3.13): RZN69_RS05565 (WP_317835073.1, 572 aa), RZN69_RS06485 (WP_317835259.1, 529 aa)
- LeuC, 3-isopropylmalate dehydratase large subunit (COG0065; EC 4.2.1.33): RZN69_RS01390 (WP_317834208.1, 474 aa)
- LeuD, 3-isopropylmalate dehydratase small subunit (COG0066; EC 4.2.1.33): RZN69_RS01405 (WP_317834211.1, 199 aa)
- IlvE, Branched-chain amino acid aminotransferase (COG0115; EC 2.6.1.42): RZN69_RS04000 (WP_317834743.1, 288 aa), RZN69_RS21280 (WP_317833573.1, 275 aa)
- AspB, Alanine aminotransferase (COG0436; EC 2.6.1.2): RZN69_RS06785 (WP_317835321.1, 415 aa), RZN69_RS09750 (WP_317835920.1, 397 aa), RZN69_RS12530 (WP_317831335.1, 391 aa)
Not found in this genome: TyrB (COG1448)
